DTDP-L-rhamnose biosynthesis in Commensalibacter papalotli (ex Servin-Garciduenas et al. 2014)

Class: Carbohydrate biosynthesis. Proteins placed by automatic annotation (unreviewed entries).

Member: dTDP-4-dehydrorhamnose 3,5-epimerase (EC 5.1.3.13). Genes: COMX_07695 (W7DSG7)
  dTDP-4-dehydro-6-deoxy-alpha-D-glucose = dTDP-4-dehydro-beta-L-rhamnose [RHEA:16969]
Member: dTDP-4-dehydrorhamnose reductase (EC 1.1.1.133). Genes: COMX_07690 (W7DYT1)
  dTDP-beta-L-rhamnose + NADP(+) = dTDP-4-dehydro-beta-L-rhamnose + NADPH + H(+) [RHEA:21796]
